Regulon: gene25163-v1.0-hybrid targets
Species: Fragaria vesca
Database: PlantRegMap
Method: promoter motif matches that lie in conserved elements or pass the FunTFBS conservation filter

Targets with a functional binding site (FunTFBS) (7):
gene05728-v1.0-hybrid gene09573-v1.0-hybrid gene23805-v1.0-hybrid gene22847-v1.0-hybrid gene08383-v1.0-hybrid gene05165-v1.0-hybrid gene09839-v1.0-hybrid

Targets with a motif in a conserved element (49):
gene30157-v1.0-hybrid, gene28174-v1.0-hybrid, gene30156-v1.0-hybrid, gene20776-v1.0-hybrid, gene27196-v1.0-hybrid, gene00788-v1.0-hybrid, gene08769-v1.0-hybrid, gene09436-v1.0-hybrid, gene11413-v1.0-hybrid, gene16614-v1.0-hybrid, gene00700-v1.0-hybrid, gene19567-v1.0-hybrid, gene04473-v1.0-hybrid, gene16260-v1.0-hybrid, gene21081-v1.0-hybrid, gene03118-v1.0-hybrid, gene17255-v1.0-hybrid, gene02212-v1.0-hybrid, gene29591-v1.0-hybrid, gene11733-v1.0-hybrid, gene20028-v1.0-hybrid, gene12091-v1.0-hybrid, gene01584-v1.0-hybrid, gene34772-v1.0-hybrid, gene16533-v1.0-hybrid,
gene12345-v1.0-hybrid, gene09632-v1.0-hybrid, gene21887-v1.0-hybrid, gene21684-v1.0-hybrid, gene08780-v1.0-hybrid, gene09435-v1.0-hybrid, gene30565-v1.0-hybrid, gene33962-v1.0-hybrid, gene09071-v1.0-hybrid, gene17793-v1.0-hybrid, gene31884-v1.0-hybrid, gene13276-v1.0-hybrid, gene30520-v1.0-hybrid, gene24328-v1.0-hybrid, gene24053-v1.0-hybrid, gene16396-v1.0-hybrid, gene12578-v1.0-hybrid, gene30236-v1.0-hybrid, gene14674-v1.0-hybrid, gene16314-v1.0-hybrid, gene00416-v1.0-hybrid, gene19004-v1.0-hybrid, gene18439-v1.0-hybrid, gene08424-v1.0-hybrid
